One subsystem of EMBL GEMs Nitrosomonas oligotropha Nm75, a genome-scale metabolic model of Nitrosomonas oligotropha Nm75: 3 reactions and 2 genes.
The model file names no subsystems; reactions are grouped by the subsystem or pathway that their identifiers have in BiGG, VMH, KEGG or MetaCyc, so a group may be only a fragment of its pathway.

1. Glutamine synthetase, EC 6.3.1.2
   ATP + L-Glutamate + Ammonium => ADP + L-Glutamine + H+ + Phosphate  (cytosol)
   Genes: WP_090316785.1

2. Glutamate dehydrogenase  NAD, EC 1.4.1.4
   L-Glutamate + H2O + Nicotinamide adenine dinucleotide => 2-Oxoglutarate + H+ + Nicotinamide adenine dinucleotide - reduced + Ammonium  (cytosol)
   Genes: WP_090322177.1

3. Glutamate dehydrogenase (NADP), EC 1.4.1.4
   L-Glutamate + H2O + Nicotinamide adenine dinucleotide phosphate <=> 2-Oxoglutarate + H+ + Nicotinamide adenine dinucleotide phosphate - reduced + Ammonium  (cytosol)
   Genes: WP_090322177.1

Genes: WP_090316785.1, WP_090322177.1

Subsystem: Glutamate metabolism